Organism: Quercus suber
Source: CorkoakCyc enzyme list, placed on PMN pathways by enzyme name (computationally predicted pathway/genome database)

Reactions in order:
1. H+ + sulfate + ATP => adenosine 5'-phosphosulfate + diphosphate (EC 2.7.7.4)
   enzyme: sulfate adenylyltransferase, encoded by LOC112040520, LOC112040521, LOC111993918, LOC112026263, LOC112026742, LOC112012127, LOC112034745
2. adenosine 5'-phosphosulfate + ATP => H+ + 3'-phosphoadenylyl-sulfate + ADP (EC 2.7.1.25)
   enzyme: adenylyl-sulfate kinase, encoded by LOC112003327, LOC111994901, LOC111995883, LOC112014378, LOC112000419

Genes (12): LOC112040520, LOC112040521, LOC111993918, LOC112026263, LOC112026742, LOC112012127, LOC112034745, LOC112003327, LOC111994901, LOC111995883, LOC112014378, LOC112000419

The pathway described above is: sulfate activation for sulfonation

Identifier: PWY-5340
Synonyms: sulfation pathway
Pathway class: Sulfur Compound Metabolism; Metabolite Activation
Evidence in the reference record: experimental

Summary (from the reference record of this pathway):
General Background The sulfonation of biological compounds (sulfoconjugation) is a fundamental metabolic process, in which a sulfate group is added to an oxygen moiety to form a sulfate ester bond. The sulfonation of biomolecules occurs widely and results in a dramatic change in the physicochemical property of the sulfonated compounds. Sulfonated macromolecules such as a glycosaminoglycan, heparin or a glucosinolate are involved in many important processes, such as cell adhesion, hemostasis, the viscoelastic properties of connective tissue, and plant defense mechanisms. The sulfonation of tyrosine residues has been established as a post-translational modification for many secretory and membrane proteins (see MONOMER-12487) and sulfated versions of lipids such as sphingolipids and galactoglycerolipids are found in the brain, peripheral nerves, and reproductive tissues of mammals. In addition, sulfoconjugation is important in the biotransformation of many low molecular weight compounds such as neurotransmitters and hormones, including catecholamines, iodothyronines, and steroids, and in the production of plant secondary metabolites, such as glucosinolates. Another role for sulfonation is the detoxification and removal of drugs and xenobiotics compounds [PMID 9668121]. About This Pathway In the course of sulfonation, inorganic sulfate must be activated prior to being transferred to an acceptor molecule [PMID 13851709]. In many organisms, including plants and mammals, 3'-phosphoadenylyl-sulfate (PAPS) is used as the universal sulfonate donor for all sulfotransferase reactions [PMID 13575436, 6107250]. The activation of inorganic sulfate to form PAPS is achieved by the concerted action of two enzymes. The first step is catalyzed by CPLX0-7428 (also known as ATP-sulfurylase) and involves the reaction of inorganic sulfate with ATP to form adenosine 5'-phosphosulfate (APS) and inorganic pyrophosphate (PPi). This enzyme has an unfavorable equilibrium (Keq ~ 10^-7 M) in the direction of APS formation, and it has been postulated that the reaction is driven by the hydrolysis of PPi by a ubiquitous inorganic pyrophosphatase [PMID 2821345]. In Escherichia coli K12 it was found that the enzymes couples the formation of APS to hydrolysis of GTP [PMID 8117661]. The second step is catalyzed by CPLX0-7428 and involves the reaction of APS with ATP to form PAPS and ADP. It should be mentioned that in plants most of the APS is used for biosynthesis of L-cysteine and L-methionine via the further reduction of APS to sulfide (see sulfate reduction II (assimilatory)). In mammals, however, all of the APS is converted to PAPS and used for sulfonation. In bacteria, fungi, yeast and plants the two enzymes are found as separate polypeptide chains. In mammals the enzymes are physically linked on a single bifunctional protein [PMID 8180221]. For an extensive list of sulfonation reactions using 3'-phosphoadenylyl-sulfate, please look at that compound's page.
